DTTP biosynthesis in Holdemanella biformis DSM 3989

Class: Pyrimidine metabolism. Proteins placed by automatic annotation (unreviewed entries).

Member: thymidylate synthase (EC 2.1.1.45). Genes: thyA (EUBIFOR_00068, B7C7C1)
  dUMP + (6R)-5,10-methylene-5,6,7,8-tetrahydrofolate = 7,8-dihydrofolate + dTMP [RHEA:12104]
